L-isoleucine biosynthesis in Arcanobacterium bovis

Class: Amino-acid biosynthesis. Proteins placed by automatic annotation (unreviewed entries).

Sub-pathway: 2-oxobutanoate from L-threonine
Step 1 of 1: threonine ammonia-lyase (EC 4.3.1.19). Genes: ilvA (EZJ44_06730, A0A4Q9UZ44)
  L-threonine = 2-oxobutanoate + NH4(+) [RHEA:22108]

Sub-pathway: 2-oxobutanoate from pyruvate
Step 1 of 3: (R)-citramalate synthase (EC 2.3.3.21). Genes: EZJ44_07455 (A0A4Q9UYW1)
  pyruvate + acetyl-CoA + H2O = (3R)-citramalate + CoA + H(+) [RHEA:19045]

Sub-pathway: L-isoleucine from 2-oxobutanoate
Step 1 of 4: acetolactate synthase (EC 2.2.1.6). Genes: EZJ44_07390 (A0A4Q9UYX8), ilvN (EZJ44_07395, A0A4Q9V0L4)
  2 pyruvate + H(+) = (2S)-2-acetolactate + CO2 [RHEA:25249]
Step 2 of 4: ketol-acid reductoisomerase (NADP(+)) (EC 1.1.1.86); ketol-acid reductoisomerase [NAD(P)(+)] (EC 1.1.1.383). Genes: ilvC (EZJ44_07400, A0A4Q9UZ32)
  (2R)-2,3-dihydroxy-3-methylbutanoate + NADP(+) = (2S)-2-acetolactate + NADPH + H(+) [RHEA:22068]
  (2R,3R)-2,3-dihydroxy-3-methylpentanoate + NADP(+) = (S)-2-ethyl-2-hydroxy-3-oxobutanoate + NADPH + H(+) [RHEA:13493]
Step 4 of 4: branched-chain-amino-acid transaminase (EC 2.6.1.42). Genes: EZJ44_07450 (A0A4Q9UZ42)
  L-valine + 2-oxoglutarate = 3-methyl-2-oxobutanoate + L-glutamate [RHEA:24813]
  L-isoleucine + 2-oxoglutarate = (S)-3-methyl-2-oxopentanoate + L-glutamate [RHEA:24801]
  L-leucine + 2-oxoglutarate = 4-methyl-2-oxopentanoate + L-glutamate [RHEA:18321]
